A KEGG organism pathway
Organism: Paenibacillus roseipurpureus (Prokaryotes > Bacteria > Bacilli > Paenibacillus)
Derived from the reference map by orthology, which does not show that the pathway is active here.

[Reaction sequence 1]
(1) D-Glucose 1-phosphate => dTDP-glucose. dTTP + D-Glucose 1-phosphate <=> Diphosphate + dTDP-glucose (R02328, EC 2.7.7.24). Catalysed by glucose-1-phosphate thymidylyltransferase: MJB10_06475, MJB10_09080.
(2) dTDP-glucose => dTDP-4-oxo-6-deoxy-D-glucose. dTDP-glucose <=> dTDP-4-oxo-6-deoxy-D-glucose + H2O (R06513, EC 4.2.1.46). Catalysed by dTDP-glucose 4,6-dehydratase: rfbB (MJB10_06480).
(3) dTDP-4-oxo-6-deoxy-D-glucose <=> dTDP-4-dehydro-beta-L-rhamnose (R06514, EC 5.1.3.13). Catalysed by dTDP-4-dehydrorhamnose 3,5-epimerase: rfbC (MJB10_22690).
(4) dTDP-4-dehydro-beta-L-rhamnose => dTDP-L-rhamnose. dTDP-L-rhamnose + NADP+ <=> dTDP-4-dehydro-beta-L-rhamnose + NADPH + H+ (R02777, EC 1.1.1.133). Catalysed by dTDP-4-dehydrorhamnose reductase: rfbD (MJB10_06485).

[Further reactions]
  D-Glucose 1-phosphate <=> D-Glucose 6-phosphate (R08639, EC 5.4.2.2). Catalysed by phosphoglucomutase: MJB10_00440.
  1D-myo-Inositol 3-phosphate => myo-Inositol. 1D-myo-Inositol 3-phosphate + H2O <=> myo-Inositol + Orthophosphate (R01187, EC 3.1.3.25). Catalysed by myo-inositol-1(or 4)-monophosphatase: MJB10_02125, MJB10_02430.
  myo-Inositol => 2,4,6/3,5-Pentahydroxycyclohexanone. myo-Inositol + NAD+ <=> 2,4,6/3,5-Pentahydroxycyclohexanone + NADH + H+ (R01183, EC 1.1.1.18). Catalysed by myo-inositol 2-dehydrogenase / D-chiro-inositol 1-dehydrogenase: iolG (MJB10_18675).
  D-Glucose => D-Glucose 6-phosphate. ATP + D-Glucose <=> ADP + D-Glucose 6-phosphate (R00299, EC 2.7.1.2). Catalysed by glucokinase: MJB10_01350, MJB10_08575, MJB10_16525, MJB10_20525.

[Other genes on the map]
  MJB10_18640

This pathway is Streptomycin biosynthesis - Paenibacillus roseipurpureus.
KEGG pathway proo00521
Class: Metabolism > Biosynthesis of other secondary metabolites

[Modules complete in this genome]
  dTDP-L-Rha biosynthesis, Glc-1P => dTDP-L-Rha (M00793)
